Regulon: LOC_Os05g04820 targets (part 1 of 2)
Species: Oryza sativa Japonica Group
Database: PlantRegMap

Genes with the motif in their promoter (1909):
BZIP39, CCZ1, ChrSy.fgenesh.gene.33, ChrSy.fgenesh.gene.6, ChrSy.fgenesh.gene.62, ChrSy.fgenesh.gene.69, ChrSy.fgenesh.gene.79, ChrSy.fgenesh.gene.86, ChrUn.fgenesh.gene.95, HCT1, KIN4A, LOC_Os01g01010, LOC_Os01g01019, LOC_Os01g01040, LOC_Os01g01295, LOC_Os01g01460, LOC_Os01g01660, LOC_Os01g01800, LOC_Os01g01940, LOC_Os01g01980, LOC_Os01g02310, LOC_Os01g02450, LOC_Os01g02460, LOC_Os01g02880, LOC_Os01g03420,
LOC_Os01g03630, LOC_Os01g03890, LOC_Os01g03950, LOC_Os01g04610, LOC_Os01g04770, LOC_Os01g04960, LOC_Os01g05100, LOC_Os01g05660, LOC_Os01g05840, LOC_Os01g06490, LOC_Os01g06760, LOC_Os01g07140, LOC_Os01g07880, LOC_Os01g07920, LOC_Os01g08570, LOC_Os01g08640, LOC_Os01g08950, LOC_Os01g09520, LOC_Os01g09750, LOC_Os01g09870, LOC_Os01g10080, LOC_Os01g10370, LOC_Os01g10580, LOC_Os01g10770, LOC_Os01g10870,
LOC_Os01g11190, LOC_Os01g11730, LOC_Os01g12340, LOC_Os01g12630, LOC_Os01g12730, LOC_Os01g12830, LOC_Os01g13200, LOC_Os01g13700, LOC_Os01g13910, LOC_Os01g14320, LOC_Os01g14840, LOC_Os01g14850, LOC_Os01g14860, LOC_Os01g15620, LOC_Os01g15630, LOC_Os01g16310, LOC_Os01g17380, LOC_Os01g17440, LOC_Os01g18780, LOC_Os01g19410, LOC_Os01g19760, LOC_Os01g19940, LOC_Os01g21210, LOC_Os01g21560, LOC_Os01g21690,
LOC_Os01g22120, LOC_Os01g22280, LOC_Os01g22320, LOC_Os01g22490, LOC_Os01g22500, LOC_Os01g22520, LOC_Os01g22810, LOC_Os01g23460, LOC_Os01g24030, LOC_Os01g24210, LOC_Os01g24400, LOC_Os01g24700, LOC_Os01g24820, LOC_Os01g25270, LOC_Os01g25510, LOC_Os01g25960, LOC_Os01g26070, LOC_Os01g27280, LOC_Os01g27360, LOC_Os01g27750, LOC_Os01g28680, LOC_Os01g31130, LOC_Os01g31180, LOC_Os01g31920, LOC_Os01g32090,
LOC_Os01g32864, LOC_Os01g32920, LOC_Os01g33615, LOC_Os01g33684, LOC_Os01g33950, LOC_Os01g34090, LOC_Os01g34110, LOC_Os01g34260, LOC_Os01g36510, LOC_Os01g36590, LOC_Os01g36950, LOC_Os01g37325, LOC_Os01g37800, LOC_Os01g38180, LOC_Os01g38660, LOC_Os01g38880, LOC_Os01g39060, LOC_Os01g39190, LOC_Os01g39270, LOC_Os01g40070, LOC_Os01g40200, LOC_Os01g40230, LOC_Os01g40320, LOC_Os01g40460, LOC_Os01g40940,
LOC_Os01g41030, LOC_Os01g41040, LOC_Os01g41250, LOC_Os01g41290, LOC_Os01g41850, LOC_Os01g42110, LOC_Os01g42590, LOC_Os01g42870, LOC_Os01g43150, LOC_Os01g43274, LOC_Os01g43410, LOC_Os01g43580, LOC_Os01g44069, LOC_Os01g44190, LOC_Os01g44310, LOC_Os01g44330, LOC_Os01g45260, LOC_Os01g45460, LOC_Os01g45730, LOC_Os01g46030, LOC_Os01g46060, LOC_Os01g46610, LOC_Os01g46750, LOC_Os01g46920, LOC_Os01g47560,
LOC_Os01g47810, LOC_Os01g48150, LOC_Os01g48420, LOC_Os01g48446, LOC_Os01g48530, LOC_Os01g49500, LOC_Os01g49529, LOC_Os01g49770, LOC_Os01g49830, LOC_Os01g49990, LOC_Os01g50660, LOC_Os01g50750, LOC_Os01g51480, LOC_Os01g52410, LOC_Os01g52780, LOC_Os01g53310, LOC_Os01g53500, LOC_Os01g53710, LOC_Os01g53870, LOC_Os01g54740, LOC_Os01g55060, LOC_Os01g55110, LOC_Os01g55220, LOC_Os01g55290, LOC_Os01g55830,
LOC_Os01g55860, LOC_Os01g55870, LOC_Os01g56780, LOC_Os01g57390, LOC_Os01g57730, LOC_Os01g57930, LOC_Os01g58490, LOC_Os01g58760, LOC_Os01g58860, LOC_Os01g58870, LOC_Os01g58880, LOC_Os01g58910, LOC_Os01g59180, LOC_Os01g59630, LOC_Os01g59740, LOC_Os01g59970, LOC_Os01g60650, LOC_Os01g60780, LOC_Os01g61370, LOC_Os01g61380, LOC_Os01g61510, LOC_Os01g61810, LOC_Os01g62020, LOC_Os01g62070, LOC_Os01g62120,
LOC_Os01g62300, LOC_Os01g62380, LOC_Os01g62400, LOC_Os01g62510, LOC_Os01g63230, LOC_Os01g63470, LOC_Os01g63480, LOC_Os01g63780, LOC_Os01g63790, LOC_Os01g63830, LOC_Os01g64100, LOC_Os01g64140, LOC_Os01g64510, LOC_Os01g64949, LOC_Os01g64960, LOC_Os01g64970, LOC_Os01g65070, LOC_Os01g65090, LOC_Os01g65410, LOC_Os01g65620, LOC_Os01g65970, LOC_Os01g66000, LOC_Os01g66100, LOC_Os01g66300, LOC_Os01g66530,
LOC_Os01g66610, LOC_Os01g66720, LOC_Os01g66830, LOC_Os01g66990, LOC_Os01g67330, LOC_Os01g67480, LOC_Os01g67720, LOC_Os01g67730, LOC_Os01g67750, LOC_Os01g68370, LOC_Os01g70060, LOC_Os01g70100, LOC_Os01g70130, LOC_Os01g70570, LOC_Os01g71810, LOC_Os01g72500, LOC_Os01g72690, LOC_Os01g72860, LOC_Os01g73040, LOC_Os01g73200, LOC_Os01g73790, LOC_Os01g73990, LOC_Os01g74020, LOC_Os01g74070, LOC_Os01g74170,
LOC_Os01g74180, LOC_Os01g74660, LOC_Os02g01930, LOC_Os02g01940, LOC_Os02g01950, LOC_Os02g02290, LOC_Os02g02840, LOC_Os02g03060, LOC_Os02g03170, LOC_Os02g04470, LOC_Os02g04590, LOC_Os02g05000, LOC_Os02g05560, LOC_Os02g05686, LOC_Os02g06250, LOC_Os02g06320, LOC_Os02g06330, LOC_Os02g06530, LOC_Os02g06930, LOC_Os02g07010, LOC_Os02g07400, LOC_Os02g07410, LOC_Os02g07750, LOC_Os02g08090, LOC_Os02g08150,
LOC_Os02g08540, LOC_Os02g09630, LOC_Os02g09770, LOC_Os02g09910, LOC_Os02g09940, LOC_Os02g10740, LOC_Os02g10780, LOC_Os02g11050, LOC_Os02g11080, LOC_Os02g11750, LOC_Os02g12700, LOC_Os02g12720, LOC_Os02g12820, LOC_Os02g12870, LOC_Os02g13170, LOC_Os02g13610, LOC_Os02g13940, LOC_Os02g14150, LOC_Os02g14160, LOC_Os02g15310, LOC_Os02g15420, LOC_Os02g16270, LOC_Os02g16600, LOC_Os02g16640, LOC_Os02g16650,
LOC_Os02g17040, LOC_Os02g17230, LOC_Os02g17240, LOC_Os02g17550, LOC_Os02g17900, LOC_Os02g18050, LOC_Os02g18440, LOC_Os02g18450, LOC_Os02g18770, LOC_Os02g19230, LOC_Os02g19420, LOC_Os02g19430, LOC_Os02g19650, LOC_Os02g19970, LOC_Os02g19990, LOC_Os02g20170, LOC_Os02g20500, LOC_Os02g20640, LOC_Os02g21080, LOC_Os02g21090, LOC_Os02g21185, LOC_Os02g21430, LOC_Os02g21750, LOC_Os02g21820, LOC_Os02g22390,
LOC_Os02g22430, LOC_Os02g22490, LOC_Os02g23900, LOC_Os02g25860, LOC_Os02g26370, LOC_Os02g26530, LOC_Os02g26700, LOC_Os02g26720, LOC_Os02g26810, LOC_Os02g26880, LOC_Os02g26930, LOC_Os02g27640, LOC_Os02g29220, LOC_Os02g29540, LOC_Os02g31070, LOC_Os02g31150, LOC_Os02g31190, LOC_Os02g31960, LOC_Os02g31970, LOC_Os02g32520, LOC_Os02g32570, LOC_Os02g32650, LOC_Os02g32930, LOC_Os02g33220, LOC_Os02g33430,
LOC_Os02g33580, LOC_Os02g33944, LOC_Os02g34410, LOC_Os02g34640, LOC_Os02g34950, LOC_Os02g34990, LOC_Os02g35000, LOC_Os02g35039, LOC_Os02g35090, LOC_Os02g35210, LOC_Os02g35660, LOC_Os02g35860, LOC_Os02g35960, LOC_Os02g35980, LOC_Os02g36160, LOC_Os02g36180, LOC_Os02g36570, LOC_Os02g36600, LOC_Os02g36740, LOC_Os02g36830, LOC_Os02g37060, LOC_Os02g37830, LOC_Os02g38110, LOC_Os02g38220, LOC_Os02g38840,
LOC_Os02g39200, LOC_Os02g39380, LOC_Os02g39450, LOC_Os02g39580, LOC_Os02g39810, LOC_Os02g40150, LOC_Os02g40170, LOC_Os02g40540, LOC_Os02g40664, LOC_Os02g40880, LOC_Os02g41590, LOC_Os02g41610, LOC_Os02g41630, LOC_Os02g41650, LOC_Os02g41670, LOC_Os02g41680, LOC_Os02g42300, LOC_Os02g42314, LOC_Os02g42320, LOC_Os02g42590, LOC_Os02g42600, LOC_Os02g43290, LOC_Os02g43340, LOC_Os02g43440, LOC_Os02g43950,
LOC_Os02g44235, LOC_Os02g44420, LOC_Os02g44530, LOC_Os02g44940, LOC_Os02g45130, LOC_Os02g45360, LOC_Os02g45540, LOC_Os02g45670, LOC_Os02g46320, LOC_Os02g46650, LOC_Os02g46760, LOC_Os02g46970, LOC_Os02g46990, LOC_Os02g48240, LOC_Os02g48260, LOC_Os02g48270, LOC_Os02g48300, LOC_Os02g48800, LOC_Os02g49060, LOC_Os02g49700, LOC_Os02g49710, LOC_Os02g50620, LOC_Os02g50750, LOC_Os02g50830, LOC_Os02g51590,
LOC_Os02g51680, LOC_Os02g53384, LOC_Os02g53420, LOC_Os02g53520, LOC_Os02g53640, LOC_Os02g53660, LOC_Os02g54330, LOC_Os02g54410, LOC_Os02g54500, LOC_Os02g54624, LOC_Os02g54760, LOC_Os02g55230, LOC_Os02g55970, LOC_Os02g56250, LOC_Os02g56450, LOC_Os02g56650, LOC_Os02g57100, LOC_Os02g57170, LOC_Os02g57180, LOC_Os02g57890, LOC_Os02g57924, LOC_Os02g57980, LOC_Os02g58410, LOC_Os02g58500, LOC_Os02g58510,
LOC_Os02g58660, LOC_Os03g01320, LOC_Os03g01660, LOC_Os03g01750, LOC_Os03g01890, LOC_Os03g02100, LOC_Os03g02370, LOC_Os03g02514, LOC_Os03g03570, LOC_Os03g03600, LOC_Os03g04420, LOC_Os03g04760, LOC_Os03g05360, LOC_Os03g05440, LOC_Os03g05730, LOC_Os03g05750, LOC_Os03g05780, LOC_Os03g06200, LOC_Os03g06280, LOC_Os03g06420, LOC_Os03g07910, LOC_Os03g08070, LOC_Os03g08080, LOC_Os03g08260, LOC_Os03g08360,
LOC_Os03g08850, LOC_Os03g09100, LOC_Os03g09160, LOC_Os03g10260, LOC_Os03g10290, LOC_Os03g10370, LOC_Os03g11890, LOC_Os03g12380, LOC_Os03g12540, LOC_Os03g12640, LOC_Os03g12650, LOC_Os03g12660, LOC_Os03g12840, LOC_Os03g13120, LOC_Os03g13520, LOC_Os03g13560, LOC_Os03g13590, LOC_Os03g13810, LOC_Os03g13984, LOC_Os03g14020, LOC_Os03g14250, LOC_Os03g14990, LOC_Os03g15070, LOC_Os03g15920, LOC_Os03g15930,
LOC_Os03g16920, LOC_Os03g17020, LOC_Os03g17180, LOC_Os03g17350, LOC_Os03g17760, LOC_Os03g17980, LOC_Os03g18130, LOC_Os03g18480, LOC_Os03g18880, LOC_Os03g19480, LOC_Os03g19500, LOC_Os03g19550, LOC_Os03g19570, LOC_Os03g19900, LOC_Os03g20010, LOC_Os03g20170, LOC_Os03g20500, LOC_Os03g21210, LOC_Os03g21220, LOC_Os03g21540, LOC_Os03g21850, LOC_Os03g21950, LOC_Os03g21990, LOC_Os03g22020, LOC_Os03g22290,
LOC_Os03g22330, LOC_Os03g22490, LOC_Os03g22720, LOC_Os03g24160, LOC_Os03g24180, LOC_Os03g24184, LOC_Os03g24339, LOC_Os03g24550, LOC_Os03g24710, LOC_Os03g24844, LOC_Os03g25680, LOC_Os03g25920, LOC_Os03g26680, LOC_Os03g27450, LOC_Os03g27830, LOC_Os03g27880, LOC_Os03g27980, LOC_Os03g28330, LOC_Os03g28360, LOC_Os03g28420, LOC_Os03g28940, LOC_Os03g29770, LOC_Os03g30020, LOC_Os03g30084, LOC_Os03g30350,
LOC_Os03g30420, LOC_Os03g30790, LOC_Os03g30934, LOC_Os03g32170, LOC_Os03g32670, LOC_Os03g33950, LOC_Os03g34180, LOC_Os03g34270, LOC_Os03g35420, LOC_Os03g36060, LOC_Os03g36470, LOC_Os03g36700, LOC_Os03g36710, LOC_Os03g36730, LOC_Os03g38170, LOC_Os03g38550, LOC_Os03g38980, LOC_Os03g39610, LOC_Os03g39640, LOC_Os03g39650, LOC_Os03g40980, LOC_Os03g41000, LOC_Os03g41624, LOC_Os03g42270, LOC_Os03g42310,
LOC_Os03g42630, LOC_Os03g42670, LOC_Os03g42910, LOC_Os03g43410, LOC_Os03g43564, LOC_Os03g43684, LOC_Os03g43770, LOC_Os03g44500, LOC_Os03g45370, LOC_Os03g45410, LOC_Os03g45650, LOC_Os03g45730, LOC_Os03g46260, LOC_Os03g46320, LOC_Os03g48180, LOC_Os03g48380, LOC_Os03g48850, LOC_Os03g48950, LOC_Os03g49190, LOC_Os03g49350, LOC_Os03g49610, LOC_Os03g50780, LOC_Os03g51520, LOC_Os03g51720, LOC_Os03g52160,
LOC_Os03g52320, LOC_Os03g52630, LOC_Os03g52740, LOC_Os03g52830, LOC_Os03g52940, LOC_Os03g53200, LOC_Os03g53260, LOC_Os03g53600, LOC_Os03g53900, LOC_Os03g54900, LOC_Os03g55100, LOC_Os03g55350, LOC_Os03g55610, LOC_Os03g55640, LOC_Os03g55690, LOC_Os03g56080, LOC_Os03g56140, LOC_Os03g56220, LOC_Os03g56490, LOC_Os03g56930, LOC_Os03g56974, LOC_Os03g57000, LOC_Os03g57010, LOC_Os03g57040, LOC_Os03g57140,
LOC_Os03g57290, LOC_Os03g57390, LOC_Os03g57460, LOC_Os03g57950, LOC_Os03g58120, LOC_Os03g58140, LOC_Os03g58330, LOC_Os03g58430, LOC_Os03g58480, LOC_Os03g58610, LOC_Os03g58840, LOC_Os03g58980, LOC_Os03g59010, LOC_Os03g60090, LOC_Os03g60340, LOC_Os03g60460, LOC_Os03g60700, LOC_Os03g60710, LOC_Os03g60880, LOC_Os03g60890, LOC_Os03g61070, LOC_Os03g61960, LOC_Os03g62100, LOC_Os03g62110, LOC_Os03g62810,
LOC_Os03g63210, LOC_Os03g63860, LOC_Os03g63999, LOC_Os03g64014, LOC_Os03g64200, LOC_Os03g64320, LOC_Os03g64350, LOC_Os03g64360, LOC_Os03g64400, LOC_Os04g01600, LOC_Os04g02110, LOC_Os04g02130, LOC_Os04g02210, LOC_Os04g02350, LOC_Os04g02490, LOC_Os04g02640, LOC_Os04g03710, LOC_Os04g04070, LOC_Os04g04440, LOC_Os04g04710, LOC_Os04g05010, LOC_Os04g06080, LOC_Os04g06220, LOC_Os04g06870, LOC_Os04g07740,
LOC_Os04g08010, LOC_Os04g09980, LOC_Os04g11540, LOC_Os04g14930, LOC_Os04g14970, LOC_Os04g15000, LOC_Os04g16500, LOC_Os04g16690, LOC_Os04g17130, LOC_Os04g17250, LOC_Os04g17400, LOC_Os04g17450, LOC_Os04g18130, LOC_Os04g18540, LOC_Os04g18630, LOC_Os04g19150, LOC_Os04g19220, LOC_Os04g19350, LOC_Os04g19740, LOC_Os04g19760, LOC_Os04g20140, LOC_Os04g20280, LOC_Os04g20320, LOC_Os04g20720, LOC_Os04g20749,
LOC_Os04g21310, LOC_Os04g21320, LOC_Os04g22280, LOC_Os04g23010, LOC_Os04g23210, LOC_Os04g24620, LOC_Os04g24700, LOC_Os04g24804, LOC_Os04g24989, LOC_Os04g25550, LOC_Os04g25590, LOC_Os04g26910, LOC_Os04g27800, LOC_Os04g28074, LOC_Os04g28600, LOC_Os04g29020, LOC_Os04g29380, LOC_Os04g29550, LOC_Os04g29840, LOC_Os04g29990, LOC_Os04g30630, LOC_Os04g30820, LOC_Os04g31090, LOC_Os04g32430, LOC_Os04g32480,
LOC_Os04g32510, LOC_Os04g32820, LOC_Os04g33500, LOC_Os04g34100, LOC_Os04g35000, LOC_Os04g35080, LOC_Os04g35230, LOC_Os04g35260, LOC_Os04g35390, LOC_Os04g35750, LOC_Os04g35930, LOC_Os04g36800, LOC_Os04g36859, LOC_Os04g37680, LOC_Os04g37790, LOC_Os04g38042, LOC_Os04g38400, LOC_Os04g38700, LOC_Os04g38880, LOC_Os04g39170, LOC_Os04g39190, LOC_Os04g39280, LOC_Os04g40000, LOC_Os04g40010, LOC_Os04g41070,
LOC_Os04g42134, LOC_Os04g42260, LOC_Os04g42270, LOC_Os04g42290, LOC_Os04g44110, LOC_Os04g44640, LOC_Os04g44940, LOC_Os04g45920, LOC_Os04g46290, LOC_Os04g46400, LOC_Os04g46700, LOC_Os04g46840, LOC_Os04g47590, LOC_Os04g47700, LOC_Os04g47870, LOC_Os04g48290, LOC_Os04g49650, LOC_Os04g50770, LOC_Os04g51120, LOC_Os04g51166, LOC_Os04g51550, LOC_Os04g51750, LOC_Os04g51930, LOC_Os04g53240, LOC_Os04g53250,
LOC_Os04g53820, LOC_Os04g54330, LOC_Os04g54340, LOC_Os04g54450, LOC_Os04g55620, LOC_Os04g55670, LOC_Os04g55890, LOC_Os04g55930, LOC_Os04g56140, LOC_Os04g56380, LOC_Os04g56710, LOC_Os04g56980, LOC_Os04g57360, LOC_Os04g57600, LOC_Os04g57730, LOC_Os04g57870, LOC_Os04g58180, LOC_Os04g58530, LOC_Os04g58880, LOC_Os04g58960, LOC_Os04g59040, LOC_Os04g59220, LOC_Os04g59230, LOC_Os05g01010, LOC_Os05g01110,
LOC_Os05g01280, LOC_Os05g01420, LOC_Os05g01430, LOC_Os05g01880, LOC_Os05g01890, LOC_Os05g01994, LOC_Os05g02460, LOC_Os05g02810, LOC_Os05g02990, LOC_Os05g03100, LOC_Os05g03150, LOC_Os05g03650, LOC_Os05g03760, LOC_Os05g03850, LOC_Os05g03865, LOC_Os05g04050, LOC_Os05g04170, LOC_Os05g04250, LOC_Os05g04460, LOC_Os05g04510, LOC_Os05g04584, LOC_Os05g04960, LOC_Os05g05270, LOC_Os05g05340, LOC_Os05g05710,
LOC_Os05g06380, LOC_Os05g06399, LOC_Os05g06450, LOC_Os05g06560, LOC_Os05g06814, LOC_Os05g06840, LOC_Os05g06880, LOC_Os05g07764, LOC_Os05g08414, LOC_Os05g08570, LOC_Os05g08640, LOC_Os05g09360, LOC_Os05g10370, LOC_Os05g11030, LOC_Os05g11900, LOC_Os05g11990, LOC_Os05g12090, LOC_Os05g12094, LOC_Os05g12720, LOC_Os05g13790, LOC_Os05g13820, LOC_Os05g13870, LOC_Os05g14370, LOC_Os05g15210, LOC_Os05g15220,
LOC_Os05g15770, LOC_Os05g16110, LOC_Os05g16180, LOC_Os05g16500, LOC_Os05g16640, LOC_Os05g17604, LOC_Os05g19250, LOC_Os05g22560, LOC_Os05g22860, LOC_Os05g22880, LOC_Os05g23590, LOC_Os05g23620, LOC_Os05g24020, LOC_Os05g24510, LOC_Os05g27260, LOC_Os05g27360, LOC_Os05g27430, LOC_Os05g27960, LOC_Os05g28290, LOC_Os05g28320, LOC_Os05g28720, LOC_Os05g28890, LOC_Os05g30230, LOC_Os05g30350, LOC_Os05g30570,
LOC_Os05g30960, LOC_Os05g31290, LOC_Os05g31670, LOC_Os05g31785, LOC_Os05g31810, LOC_Os05g32080, LOC_Os05g32090, LOC_Os05g32430, LOC_Os05g32500, LOC_Os05g32610, LOC_Os05g32620, LOC_Os05g32630, LOC_Os05g33000, LOC_Os05g33010, LOC_Os05g33810, LOC_Os05g33870, LOC_Os05g34310, LOC_Os05g34500, LOC_Os05g34650, LOC_Os05g34700, LOC_Os05g34720, LOC_Os05g34770, LOC_Os05g35130, LOC_Os05g35290, LOC_Os05g35350,
LOC_Os05g35480, LOC_Os05g35490, LOC_Os05g36050, LOC_Os05g36360, LOC_Os05g36930, LOC_Os05g37200, LOC_Os05g37290, LOC_Os05g37970, LOC_Os05g38260, LOC_Os05g38290, LOC_Os05g38480, LOC_Os05g38630, LOC_Os05g39100, LOC_Os05g39240, LOC_Os05g39400, LOC_Os05g39520, LOC_Os05g39610, LOC_Os05g39650, LOC_Os05g40000, LOC_Os05g40240, LOC_Os05g40550, LOC_Os05g40670, LOC_Os05g41090, LOC_Os05g41440, LOC_Os05g41660,
LOC_Os05g41795, LOC_Os05g41820, LOC_Os05g42000, LOC_Os05g42040, LOC_Os05g42140, LOC_Os05g43520, LOC_Os05g44550, LOC_Os05g44600, LOC_Os05g44740, LOC_Os05g45020, LOC_Os05g45170, LOC_Os05g46020, LOC_Os05g46510, LOC_Os05g47640, LOC_Os05g47870, LOC_Os05g48690, LOC_Os05g48900, LOC_Os05g49350, LOC_Os05g49500, LOC_Os05g49800, LOC_Os05g49860, LOC_Os05g49900, LOC_Os05g50100, LOC_Os05g50150, LOC_Os05g50480,
LOC_Os05g50510, LOC_Os05g50720, LOC_Os05g51090, LOC_Os05g51430, LOC_Os06g01960, LOC_Os06g01990, LOC_Os06g02090, LOC_Os06g02144, LOC_Os06g02220, LOC_Os06g02370, LOC_Os06g02540, LOC_Os06g02680, LOC_Os06g02850, LOC_Os06g03030, LOC_Os06g03390, LOC_Os06g03560, LOC_Os06g03610, LOC_Os06g03820, LOC_Os06g03860, LOC_Os06g04070, LOC_Os06g04280, LOC_Os06g04590, LOC_Os06g04620, LOC_Os06g04690, LOC_Os06g04710
